EMBL GEMs Atopococcus tabaci DSM 17538: Transport
Organism: Atopococcus tabaci DSM 17538
94 reactions and 100 genes.
The model file names no subsystems; reactions are grouped by the subsystem or pathway that their identifiers have in BiGG, VMH, KEGG or MetaCyc, so a group may be only a fragment of its pathway.

reaction | equation | compartment | EC | gene rule | PMID
2  hydroxymethyl phenol transport inout via proton symport | H+ [extracellular space] + 2 Hydroxymethyl phenol [extracellular space] ⇌ H+ [cytosol] + 2 Hydroxymethyl phenol [cytosol] | several | - | - | -
2 Phosphoglycolate transport inout via proton symport | H+ [extracellular space] + 2-Phosphoglycolate [extracellular space] ⇌ 2-Phosphoglycolate [cytosol] + H+ [cytosol] | several | - | - | -
3  AMP transport inout via proton symport | 3'-AMP [extracellular space] + H+ [extracellular space] ⇌ H+ [cytosol] + 3'-AMP [cytosol] | several | - | - | -
3  CMP transport in via proton symport | 3'-cmp [extracellular space] + H+ [extracellular space] ⇌ H+ [cytosol] + 3'-cmp [cytosol] | several | - | - | -
4-hydroxy-L-threonine transport | 4-Hydroxy-L-threonine [extracellular space] ⇌ 4-Hydroxy-L-threonine [periplasm] | several | - | - | -
L arabinitol transport via passive diffusion | L Arabinitol [extracellular space] ⇌ L Arabinitol [cytosol] | several | - | - | -
L-alanine transport via ABC system | ATP [cytosol] + H2O [cytosol] + L-Alanine [extracellular space] → ADP [cytosol] + L-Alanine [cytosol] + H+ [cytosol] + Phosphate [cytosol] | several | - | WP_028274634.1 and WP_028274635.1 and WP_028274636.1 and WP_028274637.1 and WP_028274638.1 | -
L-arabinose transport via ABC system | ATP [cytosol] + H2O [cytosol] + L-Arabinose [extracellular space] → ADP [cytosol] + L-Arabinose [cytosol] + H+ [cytosol] + Phosphate [cytosol] | several | 3.6.3.17 | WP_028273213.1 and WP_028273674.1 and WP_084172022.1 | -
L-arabinose transport via proton symport | L-Arabinose [extracellular space] + H+ [extracellular space] ⇌ L-Arabinose [cytosol] + H+ [cytosol] | several | - | WP_051258449.1 | -
Arbutin transport via PEPPyr PTS | Phosphoenolpyruvate [cytosol] + Arbutin [extracellular space] → Arbutin 6-phosphate [cytosol] + Pyruvate [cytosol] | several | - | WP_028274094.1 and WP_028274095.1 and WP_028274979.1 | -
L aspartate reversible transport via proton symport | L-Aspartate [extracellular space] + H+ [extracellular space] ⇌ L-Aspartate [cytosol] + H+ [cytosol] | several | - | WP_028273612.1 | -
R R  butanediol transport | R R 2 3 Butanediol [cytosol] ⇌ R R 2 3 Butanediol [extracellular space] | several | - | - | -
Calcium efflux  via ABC system | ATP [cytosol] + Calcium [cytosol] + H2O [cytosol] → ADP [cytosol] + H+ [cytosol] + Phosphate [cytosol] + Calcium [extracellular space] | several | 3.6.3, 3.6.3.8 | WP_035445101.1 | -
Cadmium transport out via ABC system | ATP [cytosol] + Cadmium [cytosol] + H2O [cytosol] → ADP [cytosol] + H+ [cytosol] + Phosphate [cytosol] + Cadmium [extracellular space] | several | 3.6.3.46 | WP_028274795.1 or WP_028274880.1 | -
Cadminum transport out via antiport | Cadmium [cytosol] + H+ [extracellular space] + Potassium [extracellular space] → H+ [cytosol] + Potassium [cytosol] + Cadmium [extracellular space] | several | - | WP_035445645.1 | -
Cellobiose transport via PEP:Pyr PTS | Phosphoenolpyruvate [cytosol] + Cellobiose [extracellular space] → Pyruvate [periplasm] + 6pgg c [cytosol] | several | - | WP_028274564.1 | -
Choline transport via ABC system | ATP [cytosol] + H2O [cytosol] + Choline [extracellular space] → ADP [cytosol] + Choline [cytosol] + H+ [cytosol] + Phosphate [cytosol] | several | - | (WP_028274986.1 and WP_028274987.1) or (WP_028273757.1 and WP_028273758.1 and WP_028273759.1 and WP_028273760.1) | -
Choline sulfate transport in via ABC system | ATP [cytosol] + H2O [cytosol] + Choline sulfate [extracellular space] → ADP [cytosol] + H+ [cytosol] + Phosphate [cytosol] + Choline sulfate [cytosol] | several | - | WP_028273757.1 and WP_028273758.1 and WP_028273759.1 and WP_028273760.1 | -
COAt | CoA [extracellular space] ⇌ CoA [cytosol] | several | - | - | -
L-carnitine transport via ABC system | ATP [cytosol] + H2O [cytosol] + L-Carnitine [extracellular space] → ADP [cytosol] + L-Carnitine [cytosol] + H+ [cytosol] + Phosphate [cytosol] | several | - | (WP_028274986.1 and WP_028274987.1) or (WP_028273757.1 and WP_028273758.1 and WP_028273759.1 and WP_028273760.1) | -
Copper export via ATPase | ATP [cytosol] + Cu2+ [cytosol] + H2O [cytosol] → ADP [cytosol] + H+ [cytosol] + Phosphate [cytosol] + Cu2+ [extracellular space] | several | 3.6.3.4 | WP_028274708.1 or WP_028274709.1 | -
Dodecanoate transport via proton symport | Dodecanoate (n-C12:0) [periplasm] + H+ [periplasm] → Dodecanoate (n-C12:0) [cytosol] + H+ [cytosol] | several | - | - | -
Dextrin transport in via proton symport | H+ [extracellular space] + Dextrin [extracellular space] → H+ [cytosol] + Dextrin [cytosol] | several | - | - | -
Dipeptide transport via ABC system  cgly | ATP [cytosol] + H2O [cytosol] + Cys-Gly [extracellular space] → ADP [cytosol] + Cys-Gly [cytosol] + H+ [cytosol] + Phosphate [cytosol] | several | - | WP_028274302.1 and WP_028274303.1 and WP_028274304.1 and WP_084172132.1 | -
Iron (II) transport via ABC system | ATP [cytosol] + H2O [cytosol] + Fe2+ [extracellular space] → ADP [cytosol] + Fe2+ [cytosol] + H+ [cytosol] + Phosphate [cytosol] | several | - | WP_028273481.1 or WP_035445654.1 | -
Ferric iron uptake, plasma membrane | Fe3+ [extracellular space] → Fe3+ [cytosol] | several | - | - | -
Folate transport via proton simport | H+ [extracellular space] + Folate [extracellular space] ⇌ H+ [cytosol] + Folate [cytosol] | several | - | - | -
D-fructose transport via PEP:Pyr PTS | Phosphoenolpyruvate [cytosol] + D-Fructose [extracellular space] → D-Fructose 1-phosphate [cytosol] + Pyruvate [cytosol] | several | - | WP_028273254.1 or (WP_028273254.1 and WP_028274094.1 and WP_028274095.1) | -
Fumarate reversible transport via symport | Fumarate [extracellular space] + H+ [extracellular space] ⇌ Fumarate [cytosol] + H+ [cytosol] | several | - | WP_028273612.1 | -
D-galactose transport via ABC system | ATP [cytosol] + H2O [cytosol] + D-Galactose [extracellular space] → ADP [cytosol] + D-Galactose [cytosol] + H+ [cytosol] + Phosphate [cytosol] | several | 3.6.3.17 | WP_028274325.1 | -
D-galactonate transport via proton symport, reversible | D-Galactonate [extracellular space] + H+ [extracellular space] ⇌ D-Galactonate [cytosol] + H+ [cytosol] | several | - | WP_084172138.1 | -
D-galacturonate transport via proton symport, reversible | D-Galacturonate [extracellular space] + H+ [extracellular space] ⇌ D-Galacturonate [cytosol] + H+ [cytosol] | several | - | WP_084172138.1 | -
Gamma butyrobetaine transport in via ABC system | ATP [cytosol] + H2O [cytosol] + Gamma-butyrobetaine [extracellular space] → ADP [cytosol] + Gamma-butyrobetaine [cytosol] + H+ [cytosol] + Phosphate [cytosol] | several | - | WP_028273757.1 and WP_028273758.1 and WP_028273759.1 and WP_028273760.1 | -
D gluconate transport via proton symport | H+ [extracellular space] + D Gluconate [extracellular space] → H+ [cytosol] + D Gluconate [cytosol] | several | - | - | -
D-gluconate transport via proton symport, reversible | D-Gluconate [extracellular space] + H+ [extracellular space] ⇌ D-Gluconate [cytosol] + H+ [cytosol] | several | - | WP_028273730.1 | -
D-glucose transport via PEP:Pyr PTS | Phosphoenolpyruvate [cytosol] + D-Glucose [extracellular space] → D-Glucose 6-phosphate [cytosol] + Pyruvate [cytosol] | several | - | (WP_028273331.1 and WP_028273407.1 and WP_028274857.1) or (WP_028273331.1 and WP_028274094.1 and WP_028274095.1) | -
D-glucuronate transport via proton symport, reversible | D-Glucuronate [extracellular space] + H+ [extracellular space] ⇌ D-Glucuronate [cytosol] + H+ [cytosol] | several | - | WP_084172138.1 | -
L-glutamine transport via ABC system | ATP [cytosol] + H2O [cytosol] + L-Glutamine [extracellular space] → ADP [cytosol] + L-Glutamine [cytosol] + H+ [cytosol] + Phosphate [cytosol] | several | 3.6.3.21 | WP_028273890.1 and WP_028273891.1 and WP_028273892.1 and WP_028273893.1 | -
L-glutamate transport via ABC system | ATP [cytosol] + H2O [cytosol] + L-Glutamate [extracellular space] → ADP [cytosol] + L-Glutamate [cytosol] + H+ [cytosol] + Phosphate [cytosol] | several | 3.6.3.21 | WP_028273639.1 and WP_028274978.1 | -
L glutamate transport via proton symport  reversible | L-Glutamate [extracellular space] + H+ [extracellular space] ⇌ L-Glutamate [cytosol] + H+ [cytosol] | several | - | WP_028273612.1 | -
Na+/glutamate symport | L-Glutamate [extracellular space] + Sodium [extracellular space] → L-Glutamate [cytosol] + Sodium [cytosol] | several | - | WP_028273612.1 or WP_028273818.1 | -
Glycine betaine transport via ABC system | ATP [cytosol] + H2O [cytosol] + Glycine betaine [extracellular space] → ADP [cytosol] + Glycine betaine [cytosol] + H+ [cytosol] + Phosphate [cytosol] | several | - | (WP_028274986.1 and WP_028274987.1) or (WP_028273394.1 and WP_028273395.1 and WP_035444880.1) or (WP_028273757.1 and WP_028273758.1 and WP_028273759.1 and WP_028273760.1) | -
Glycine betaine transport via proton symport, reversible | Glycine betaine [extracellular space] + H+ [extracellular space] ⇌ Glycine betaine [cytosol] + H+ [cytosol] | several | - | - | -
Glycerol transport via uniport (facilitated diffusion) | Glycerol [extracellular space] → Glycerol [cytosol] | several | - | WP_028274957.1 | -
Mercury transport | Hg2+ [extracellular space] ⇌ Hg2+ [cytosol] | several | - | WP_028274798.1 | -
Hydroquinone transport inout via proton symport | H+ [extracellular space] + Hydroquinone [extracellular space] ⇌ H+ [cytosol] + Hydroquinone [cytosol] | several | - | - | -
Indoleacetaldehyde transport  extracellular | Indole 3 acetaldehyde [cytosol] ⇌ Indole 3 acetaldehyde [extracellular space] | several | - | - | -
L-isoleucine transport via ABC system | ATP [cytosol] + H2O [cytosol] + L-Isoleucine [extracellular space] → ADP [cytosol] + H+ [cytosol] + L-Isoleucine [cytosol] + Phosphate [cytosol] | several | - | WP_028274634.1 and WP_028274635.1 and WP_028274636.1 and WP_028274637.1 and WP_028274638.1 | -
L isoleucine reversible transport via proton symport | H+ [extracellular space] + L-Isoleucine [extracellular space] ⇌ H+ [cytosol] + L-Isoleucine [cytosol] | several | - | WP_028274520.1 or WP_084172075.1 | -
Potassium transport via uniport (facilitated diffusion) | Potassium [extracellular space] → Potassium [cytosol] | several | - | WP_028273151.1 | -
Lactose transport via PEP:Pyr PTS | Phosphoenolpyruvate [cytosol] + Lactose [extracellular space] → Pyruvate [cytosol] + Lactose-6-phosphate [cytosol] | several | - | WP_028273134.1 and WP_051258334.1 | -
L-leucine transport via ABC system | ATP [cytosol] + H2O [cytosol] + L-Leucine [extracellular space] → ADP [cytosol] + H+ [cytosol] + L-Leucine [cytosol] + Phosphate [cytosol] | several | - | WP_028274634.1 and WP_028274635.1 and WP_028274636.1 and WP_028274637.1 and WP_028274638.1 | -
L leucine reversible transport via proton symport | H+ [extracellular space] + L-Leucine [extracellular space] ⇌ H+ [cytosol] + L-Leucine [cytosol] | several | - | WP_028274520.1 or WP_084172075.1 | -
Malate HNa lactate antiporter | L-Lactate [cytosol] + Sodium [cytosol] + 2 H+ [extracellular space] + L-Malate [extracellular space] → 2 H+ [cytosol] + L-Malate [cytosol] + L-Lactate [extracellular space] + Sodium [extracellular space] | several | - | WP_028274452.1 | -
L malate reversible transport via proton symport | H+ [extracellular space] + L-Malate [extracellular space] ⇌ H+ [cytosol] + L-Malate [cytosol] | several | - | WP_028273612.1 | -
Maltose transport via ABC system | ATP [cytosol] + H2O [cytosol] + Maltose [extracellular space] → ADP [cytosol] + H+ [cytosol] + Maltose [cytosol] + Phosphate [cytosol] | several | 3.6.3.19 | WP_028274760.1 and WP_035445578.1 and WP_084172180.1 | -
MALTHPabc | ATP [cytosol] + H2O [cytosol] + Maltoheptaose [extracellular space] → ADP [cytosol] + H+ [cytosol] + Maltoheptaose [cytosol] + Phosphate [cytosol] | several | - | - | -
D-mannose transport via PEP:Pyr PTS | Phosphoenolpyruvate [cytosol] + D-Mannose [extracellular space] → D-Mannose 6-phosphate [cytosol] + Pyruvate [cytosol] | several | - | WP_028274094.1 and WP_028274095.1 and WP_035444821.1 | -
L-methionine transport via ABC system | ATP [cytosol] + H2O [cytosol] + L-Methionine [extracellular space] → ADP [cytosol] + H+ [cytosol] + L-Methionine [cytosol] + Phosphate [cytosol] | several | - | (WP_028273631.1 and WP_028273632.1 and WP_084172065.1) or (WP_028274072.1 and WP_028274075.1 and WP_084172114.1) | -
L methionine S oxide transport via ABC system | ATP [cytosol] + H2O [cytosol] + L Methionine S oxide [extracellular space] → ADP [cytosol] + H+ [cytosol] + Phosphate [cytosol] + L Methionine S oxide [cytosol] | several | - | WP_028274072.1 and WP_028274075.1 and WP_084172114.1 | -
L methionine R oxide transport via ABC system | ATP [cytosol] + H2O [cytosol] + L methionine R oxide [extracellular space] → ADP [cytosol] + H+ [cytosol] + Phosphate [cytosol] + L methionine R oxide [cytosol] | several | - | WP_028274072.1 and WP_028274075.1 and WP_084172114.1 | -
Magnesium transport via ABC system | ATP [cytosol] + H2O [cytosol] + Magnesium [extracellular space] → ADP [cytosol] + H+ [cytosol] + Magnesium [cytosol] + Phosphate [cytosol] | several | 3.6.3.2 | WP_028274408.1 | -
Magnesium transport in/out via permease (no H+) | Magnesium [extracellular space] → Magnesium [cytosol] | several | - | WP_028274088.1 | -
Manganese transport via ABC system | ATP [cytosol] + H2O [cytosol] + Mn2+ [extracellular space] → ADP [cytosol] + H+ [cytosol] + Mn2+ [cytosol] + Phosphate [cytosol] | several | 3.6.3.35 | WP_028273240.1 and WP_028273241.1 and WP_028273242.1 and WP_051258351.1 | -
Nickel transport via ABC system | ATP [cytosol] + H2O [cytosol] + Nickel [extracellular space] → ADP [cytosol] + H+ [cytosol] + Nickel [cytosol] + Phosphate [cytosol] | several | 3.6.3.24 | - | -
Nitrite transport in via proton symport, reversible | H+ [extracellular space] + Nitrite [extracellular space] ⇌ H+ [cytosol] + Nitrite [cytosol] | several | - | - | -
O-antigen unit (O5) translocase | H+ [periplasm] + Undecaprenyl diphosphate galactose-rhamnose-mannose-abequose-acetyl [cytosol] → H+ [cytosol] + Undecaprenyl diphosphate galactose-rhamnose-mannose-abequose-acetyl [periplasm] | several | - | - | -
O-antigen unit (O5) translocase | Undecaprenyl diphosphate galactose-rhamnose-mannose-abequose-acetyl [periplasm] → Undecaprenyl diphosphate galactose-rhamnose-mannose-abequose-acetyl [extracellular space] | several | - | - | -
Octadecanoate transport via proton symport | H+ [periplasm] + Octadecanoate (n-C18:0) [periplasm] → H+ [cytosol] + Octadecanoate (n-C18:0) [cytosol] | several | - | - | -
Octadecenoate transport via proton symport | H+ [periplasm] + Octadecenoate (n-C18:1) [periplasm] → H+ [cytosol] + Octadecenoate (n-C18:1) [cytosol] | several | - | - | -
L phenylalanine reversible transport via proton symport | H+ [extracellular space] + L-Phenylalanine [extracellular space] ⇌ H+ [cytosol] + L-Phenylalanine [cytosol] | several | - | - | -
Phosphate transport via ABC system | ATP [cytosol] + H2O [cytosol] + Phosphate [extracellular space] → ADP [cytosol] + H+ [cytosol] + 2 Phosphate [cytosol] | several | 3.6.3.27 | WP_028274232.1 or (WP_028274232.1 and WP_028274233.1 and WP_028274234.1 and WP_028274235.1) or (WP_028274226.1 and WP_028274228.1 and WP_028274229.1 and WP_028274230.1 and WP_028274232.1) | -
L-proline transport via ABC system | ATP [cytosol] + H2O [cytosol] + L-Proline [extracellular space] → ADP [cytosol] + H+ [cytosol] + Phosphate [cytosol] + L-Proline [cytosol] | several | - | (WP_028274986.1 and WP_028274987.1) or (WP_028273394.1 and WP_028273395.1 and WP_035444880.1) or (WP_028273757.1 and WP_028273758.1 and WP_028273759.1 and WP_028273760.1) | -
Raffinose transport in via proton symport | H+ [extracellular space] + Raffinose [extracellular space] → H+ [cytosol] + Raffinose [cytosol] | several | - | - | -
Riboflavin transport in via proton symport | H+ [extracellular space] + Riboflavin [extracellular space] → H+ [cytosol] + Riboflavin [cytosol] | several | - | WP_035444759.1 | -
Salicin transport via PEP:Pyr PTS | Phosphoenolpyruvate [cytosol] + Salicin [extracellular space] → Pyruvate [cytosol] + Salicin 6-phosphate [cytosol] | several | - | WP_028274094.1 and WP_028274095.1 and WP_028274979.1 | -
Sulfate transport in via proton symport | H+ [extracellular space] + Sulfate [extracellular space] → H+ [cytosol] + Sulfate [cytosol] | several | - | WP_084172048.1 | -
Spermidine transport via ABC system | ATP [cytosol] + H2O [cytosol] + Spermidine [extracellular space] → ADP [cytosol] + H+ [cytosol] + Phosphate [cytosol] + Spermidine [cytosol] | several | 3.6.3.31 | WP_028273649.1 and WP_028273650.1 and WP_028273651.1 and WP_035445007.1 | -
Sucrose transport via PEP:Pyr PTS | Phosphoenolpyruvate [cytosol] + Sucrose [extracellular space] → Pyruvate [cytosol] + Sucrose 6-phosphate [cytosol] | several | - | (WP_028273149.1 and WP_028274094.1 and WP_028274095.1) or (WP_028273244.1 and WP_028274094.1 and WP_028274095.1) | -
Trehalose  transport via ABC system | ATP [cytosol] + H2O [cytosol] + Trehalose [extracellular space] → ADP [cytosol] + H+ [cytosol] + Phosphate [cytosol] + Trehalose [cytosol] | several | - | - | -
Trehalose transport via PEP:Pyr PTS | Phosphoenolpyruvate [cytosol] + Trehalose [extracellular space] → Pyruvate [cytosol] + Alpha,alpha'-Trehalose 6-phosphate [cytosol] | several | 2.7.1.69 | WP_028273387.1 and WP_028274094.1 and WP_028274095.1 | -
L tryptophan reversible transport via proton symport | H+ [extracellular space] + L-Tryptophan [extracellular space] ⇌ H+ [cytosol] + L-Tryptophan [cytosol] | several | - | - | -
Tetradecanoate transport via proton symport | H+ [periplasm] + Tetradecanoate (n-C14:0) [periplasm] → H+ [cytosol] + Tetradecanoate (n-C14:0) [cytosol] | several | - | - | -
Trithionate transport | Trithionate [extracellular space] → Trithionate [periplasm] | several | - | - | -
L tyrosine reversible transport via proton symport | H+ [extracellular space] + L-Tyrosine [extracellular space] ⇌ H+ [cytosol] + L-Tyrosine [cytosol] | several | - | - | -
Uracil transport in via proton symport | H+ [extracellular space] + Uracil [extracellular space] → H+ [cytosol] + Uracil [cytosol] | several | - | WP_051258365.1 | -
L-valine transport via ABC system | ATP [cytosol] + H2O [cytosol] + L-Valine [extracellular space] → ADP [cytosol] + H+ [cytosol] + Phosphate [cytosol] + L-Valine [cytosol] | several | - | WP_028274634.1 and WP_028274635.1 and WP_028274636.1 and WP_028274637.1 and WP_028274638.1 | -
L valine reversible transport via proton symport | H+ [extracellular space] + L-Valine [extracellular space] ⇌ H+ [cytosol] + L-Valine [cytosol] | several | - | WP_028274520.1 or WP_084172075.1 | -
Xanthine transport in via proton symport | H+ [extracellular space] + Xanthine [extracellular space] → H+ [cytosol] + Xanthine [cytosol] | several | - | WP_084172038.1 | -
Xylotriose ABC transport | ATP [cytosol] + H2O [cytosol] + Xylotriose [extracellular space] → ADP [cytosol] + H+ [cytosol] + Phosphate [cytosol] + Xylotriose [cytosol] | several | - | - | -
Cobalt transport via ABC system | ATP [cytosol] + H2O [cytosol] + Co2+ [extracellular space] → ADP [cytosol] + Co2+ [cytosol] + H+ [cytosol] + Phosphate [cytosol] | several | - | (WP_028274649.1 and WP_028274650.1) or (WP_028273288.1 and WP_028273289.1 and WP_028273290.1) | -
Cobalt (Co+2) transport via diffusion (extracellular to cytoplasm) | Co2+ [cytosol] ⇌ Co2+ [extracellular space] | several | - | - | -
Zinc transport out via antiport | Zinc [cytosol] + H+ [extracellular space] + Potassium [extracellular space] → H+ [cytosol] + Potassium [cytosol] + Zinc [extracellular space] | several | - | WP_035445645.1 | -
Zinc transport via ABC system | ATP [cytosol] + H2O [cytosol] + Zinc [extracellular space] → ADP [cytosol] + H+ [cytosol] + Phosphate [cytosol] + Zinc [cytosol] | several | 3.6.3.5 | WP_028274871.1 and WP_028274872.1 and WP_084172192.1 | -

Genes: WP_028274634.1, WP_028274635.1, WP_028274636.1, WP_028274637.1, WP_028274638.1, WP_028273213.1, WP_028273674.1, WP_084172022.1, WP_051258449.1, WP_028274094.1, WP_028274095.1, WP_028274979.1, WP_028273612.1, WP_035445101.1, WP_028274795.1, WP_028274880.1, WP_035445645.1, WP_028274564.1, WP_028274986.1, WP_028274987.1, WP_028273757.1, WP_028273758.1, WP_028273759.1, WP_028273760.1, WP_028274649.1, WP_028274650.1, WP_028273288.1, WP_028273289.1, WP_028273290.1, WP_028274708.1, WP_028274709.1, WP_028274302.1, WP_028274303.1, WP_028274304.1, WP_084172132.1, WP_028273481.1, WP_035445654.1, WP_028273254.1, WP_028274325.1, WP_084172138.1, WP_028273730.1, WP_028273331.1, WP_028273407.1, WP_028274857.1, WP_028273890.1, WP_028273891.1, WP_028273892.1, WP_028273893.1, WP_028273639.1, WP_028274978.1, WP_028273818.1, WP_028273394.1, WP_028273395.1, WP_035444880.1, WP_028274957.1, WP_028274798.1, WP_028274520.1, WP_084172075.1, WP_028273151.1, WP_028273134.1, WP_051258334.1, WP_028274452.1, WP_028274760.1, WP_035445578.1, WP_084172180.1, WP_035444821.1, WP_028273631.1, WP_028273632.1, WP_084172065.1, WP_028274072.1, WP_028274075.1, WP_084172114.1, WP_028274408.1, WP_028274088.1, WP_028273240.1, WP_028273241.1, WP_028273242.1, WP_051258351.1, WP_028274232.1, WP_028274233.1, WP_028274234.1, WP_028274235.1, WP_028274226.1, WP_028274228.1, WP_028274229.1, WP_028274230.1, WP_035444759.1, WP_084172048.1, WP_028273649.1, WP_028273650.1, WP_028273651.1, WP_035445007.1, WP_028273149.1, WP_028273244.1, WP_028273387.1, WP_051258365.1, WP_084172038.1, WP_028274871.1, WP_028274872.1, WP_084172192.1